Vesicle trafficking > ER export trafficking > Coat protein II (COPII) coatomer machinery > coat protein complex > Sec23/24 cargo adaptor subcomplex > component Sec23
Gossypium hirsutum, MapMan bin assignment (PLAZA 5.0)

Identifier: 22.1.1.1.3.1
Parent bin: Vesicle trafficking > ER export trafficking > Coat protein II (COPII) coatomer machinery > coat protein complex > Sec23/24 cargo adaptor subcomplex

Genes assigned to this bin (14):
Gohir.D09G201500, Gohir.A10G130500, Gohir.A09G222500, Gohir.A03G095000, Gohir.D10G183700, Gohir.A02G016800, Gohir.D02G113300, Gohir.A10G177100, Gohir.D09G224600, Gohir.D13G009700, Gohir.A13G009000, Gohir.D02G018400, Gohir.D10G135900, Gohir.A09G208000
